A KEGG organism pathway
Organism: Trichoderma atroviride (Eukaryotes > Fungi > Ascomycetes > Sordariomycetes)
Derived from the reference map by orthology, which does not show that the pathway is active here.

Genes
  TrAtP1_012444 (25777353): (RefSeq) uncharacterized protein [K01052; EC 3.1.1.13]
  TrAtP1_010964 (25775763): (RefSeq) uncharacterized protein [K01054; EC 3.1.1.23]
  TrAtP1_010570 (25779553): (RefSeq) uncharacterized protein [K01054; EC 3.1.1.23]
  TrAtP1_011772 (25778216): (RefSeq) uncharacterized protein [K01495; EC 3.5.4.16]
  TrAtP1_000036 (25780947): (RefSeq) uncharacterized protein [K01495; EC 3.5.4.16]
  TrAtP1_007196 (25782413): (RefSeq) uncharacterized protein [K01495; EC 3.5.4.16]
  TrAtP1_001069 (25778400): (RefSeq) uncharacterized protein [K01593; EC 4.1.1.28, 4.1.1.105]
  TrAtP1_011244 (25780654): (RefSeq) uncharacterized protein [K03083; EC 2.7.11.26]
  TrAtP1_006440 (25774998): heat shock 70kDa protein 1/6/8 [K03283]
  TrAtP1_010878 (25780816): molecular chaperone HtpG [K04079]
  TrAtP1_008078 (25776041): (RefSeq) uncharacterized protein [K04371; EC 2.7.11.24]
  TrAtP1_005478 (25784474): guanine nucleotide-binding protein G(I)/G(S)/G(T) subunit beta-1 [K04536]
  TrAtP1_012755 (25781367): guanine nucleotide-binding protein G(i) subunit alpha [K04630]
  TrAtP1_001355 (25783945): guanine nucleotide-binding protein G(i) subunit alpha [K04630]
  TrAtP1_005914 (25776664): (RefSeq) uncharacterized protein [K06067; EC 3.5.1.98]
  TrAtP1_008238 (25780286): (RefSeq) uncharacterized protein [K07203; EC 2.7.11.1]
  TrAtP1_004032 (25775461): tubulin beta [K07375]
  TrAtP1_000973 (25781084): tubulin beta [K07375]
  TrAtP1_003969 (25785384): mediator of RNA polymerase II transcription subunit 14 [K15156]

The pathway described above: map04900 - Trichoderma atroviride
KEGG pathway tatv04900
